A KEGG organism pathway
Organism: Pseudanabaena galeata (Prokaryotes > Bacteria > Cyanobacteriota > Pseudanabaena)
Derived from the reference map by orthology, which does not show that the pathway is active here.
Only part of this genome's gene assignments is listed here.

## Reactions
1-Acyl-sn-glycerol 3-phosphate => Phosphatidate. Phosphatidate + CoA <=> 1-Acyl-sn-glycerol 3-phosphate + Acyl-CoA (R02241, EC 2.3.1.51). Catalysed by 1-acyl-sn-glycerol-3-phosphate acyltransferase: OA858_14165.
UDP-glucose => UDP-6-sulfoquinovose. UDP-glucose + Sulfite <=> UDP-6-sulfoquinovose + H2O (R05775, EC 3.13.1.1). Catalysed by UDP-sulfoquinovose synthase: OA858_00995.
Acyl phosphate + sn-Glycerol 3-phosphate => 1-Acyl-sn-glycerol 3-phosphate. Acyl phosphate + sn-Glycerol 3-phosphate <=> 1-Acyl-sn-glycerol 3-phosphate + Orthophosphate (R12241, EC 2.3.1.275). Catalysed by acyl phosphate:glycerol-3-phosphate acyltransferase: plsY (OA858_10540).
1,2-Diacyl-sn-glycerol => 3-D-Glucosyl-1,2-diacylglycerol. UDP-glucose + 1,2-Diacyl-sn-glycerol <=> UDP + 3-D-Glucosyl-1,2-diacylglycerol (R02689, EC 2.4.1.336). Catalysed by 1,2-diacylglycerol 3-beta-glucosyltransferase: OA858_03895.
D-Glyceraldehyde <=> D-Glycerate. D-Glyceraldehyde + NAD+ + H2O <=> D-Glycerate + NADH + H+ (R01752, EC 1.2.1.3). Catalysed by aldehyde dehydrogenase (NAD+): OA858_12395.
Acyl-[acyl-carrier protein] => Acyl phosphate. Acyl-[acyl-carrier protein] + Orthophosphate <=> Acyl phosphate + Acyl-carrier protein (R12240, EC 2.3.1.274). Catalysed by phosphate acyltransferase: plsX (OA858_15620).

This pathway is Glycerolipid metabolism - Pseudanabaena galeata.
KEGG pathway pgx00561
Class: Metabolism > Lipid metabolism
